NAD+ biosynthetic pathways
Organism: Mus musculus. WikiPathways WP3645.
This pathway was inferred from Homo sapiens pathway WP3645.gpml (WP3645_r137654) with a 100.0% conversion rate.
Classified as: classic metabolic pathway; nicotinamide adenine dinucleotide biosynthesis, the salvage pathway; nicotinamide adenine dinucleotide biosynthetic pathway

NAD+ biosynthetic pathways. NAD+ levels are maintained by three independent pathways. First, the Preiss-Handler pathway uses dietary nicotinic acid and the enzyme nicotinic acid phosphoribosyltransferase (NAPRT) to generate NAMN, which is then transformed into NAAD by NAMN transferase (NMNAT). Three forms of this enzyme (NMNAT1, -2, and -3) have distinct subcellular localizations. The process is completed by the transformation of NAAD into NAD+ by NAD+ synthase (NADS). Second, the de novo synthesis pathway of NAD from tryptophan occurs through the kinurenine pathway (5). The first step in this pathway is the rate-limiting conversion of tryptophan to N-formylkinurenine (N-formylkin) by either IDO or TDO. Formylkinurenine is transformed into L-kinurenine (L-kin), 3-hydroxykinurenine, and 3-hydroxyanthranilic acid (3-HAA) and finally to ACMS. This compound can spontaneously condense and rearrange into quinolinic acid, which is transformed into NAMN, at which point it converges with the Preiss-Handler pathway. ACMS can also be decarboxylated into AMS by ACMS decarboxylase (ACMSD), leading to its oxidation into acetyl-CoA via the TCA cycle. Third, the NAD+ salvage pathway recycles the nicotinamide generated as a by-product of the enzymatic activities of NAD+-consuming enzymes: sirtuins, PARPs, and the cADPR synthases (CD38 and CD157). Initially, NAMPT recycles nicotinamide into NMN, which is then converted into NAD+ via the different NMNATs.

Proteins on this pathway have targeted assays available via the CPTAC Assay Portal.

Steps of the pathway (the order is not curated; it follows the arrows of the diagram):
1. Diet -> Tryptophan
2. Tryptophan -> N-Formylkin (catalysed by Ido1, Tdo2)
3. N-Formylkin -> L-Kynurenine
4. L-Kynurenine -> 3-HAA
5. 3-HAA -> ACMS
6. ACMS -> Quinolinic acid
7. ACMS => AMS (catalysed by Acmsd; Rhea 16558)
8. Quinolinic acid -> Nicotinic acid mononucleotide (catalysed by Qprt)
9. Nicotinic acid mononucleotide -> Nicotinic acid adenine dinucleotide (catalysed by Nmnat1)
10. Nicotinic acid adenine dinucleotide -> NAD (catalysed by Nadsyn1)
11. NAD <-> NADH
12. NAD -> (Sirt1, Cd38, Bst1, Parp1, Sirt2, Parp4, Parp2, Tnks, Tnks2, Sirt3, Sirt4, Sirt5, Sirt6, Sirt7)
13. (Sirt1, Cd38, Bst1, Parp1, Sirt2, Parp4, Parp2, Tnks, Tnks2, Sirt3, Sirt4, Sirt5, Sirt6, Sirt7) -> Nicotinamide
14. Nicotinamide -> Nicotinamide mononucleotide (catalysed by Nampt)
15. Nicotinamide mononucleotide -> NAD (catalysed by Nmnat1)
16. AMS -> [TCA cycle]
17. Diet -> Nicotinic acid
18. Nicotinic acid -> Nicotinic acid mononucleotide (catalysed by Naprt)
19. Diet -> Nicotinamide riboside
20. Nicotinamide riboside -> Nicotinamide mononucleotide
21. Diet -> Nicotinamide

Gene products (22): Sirt1, Nadsyn1, Qprt, Tdo2, Ido1, Cd38, Bst1, Nmnat1, Acmsd, Nampt, Naprt, Parp1, Sirt2, Parp4, Parp2, Tnks, Tnks2, Sirt3, Sirt4, Sirt5, Sirt6, Sirt7

Small molecules: ACMS, Nicotinamide, Nicotinic acid, Tryptophan, L-Kynurenine, N-Formylkin, Nicotinic acid adenine dinucleotide, 3-HAA, Nicotinic acid mononucleotide, NADH, Nicotinamide mononucleotide, Nicotinamide riboside, AMS, Quinolinic acid, NAD

Linked pathways: TCA cycle
Diagram labels: Preiss-Handler pathway; De novo biosynthesis pathway; Salvage pathway; NAD-consuming enzymes
References:
- Verdin E (2015) NAD+ in aging, metabolism, and neurodegeneration. Science. PMID 26785480
- Bogan KL et al. (2008) Nicotinic acid, nicotinamide, and nicotinamide riboside: a molecular evaluation of NAD+ precursor vitamins in human nutrition. Annu Rev Nutr. PMID 18429699